Pathway: Folate transport and metabolism - Anopheles stephensi (Asian malaria mosquito)
KEGG pathway aste04981
Organism: Anopheles stephensi (Asian malaria mosquito) (Eukaryotes > Animals > Insects > Diptera)
Genes are placed on KEGG's reference pathway by orthology. The organism may not use every step.
Class: Organismal Systems > Digestive system

## Genes
- 118509687: proton-coupled folate transporter-like [K14613]
- Mthfs (118509921): 5-formyltetrahydrofolate cyclo-ligase [K01934; EC 6.3.3.2]
- pug (118504372): C-1-tetrahydrofolate synthase, cytoplasmic isoform X1 [K00288; EC 1.5.1.5, 3.5.4.9, 6.3.4.3]
- 118512621: ABC transporter C family member 8-like [K05665; EC 7.6.2.3]
- 118512625: multidrug resistance-associated protein 1-like isoform X1 [K05665; EC 7.6.2.3]
- 118512626: multidrug resistance-associated protein 1-like [K05665; EC 7.6.2.3]
- 118512627: multidrug resistance-associated protein 1-like [K05665; EC 7.6.2.3]
- MRP (118513387): multidrug resistance-associated protein 1 isoform X1 [K05665; EC 7.6.2.3]
- Fpgs1 (118510918): folylpolyglutamate synthase, mitochondrial isoform X1 [K01930; EC 6.3.2.17]
- Dhfr (118510973): dihydrofolate reductase [K00287; EC 1.5.1.3]
- Shmt (118505036): serine hydroxymethyltransferase, cytosolic isoform X1 [K00600; EC 2.1.2.1]
- 118508088: thymidylate synthase [K00560; EC 2.1.1.45]
- Cftr (118505362): multidrug resistance-associated protein 4 [K05673]
- rdog (118507513): multidrug resistance-associated protein 4 [K05673]
- 118507693: multidrug resistance-associated protein 4-like [K05673]
- 118507694: multidrug resistance-associated protein 4-like isoform X1 [K05673]
- 118509588: probable multidrug resistance-associated protein lethal(2)03659 [K05673]
- 118514560: homocysteine S-methyltransferase 1-like [K00547; EC 2.1.1.10]
